Calvin cycle in Ruegeria marisrubri

Class: Carbohydrate biosynthesis. Proteins placed by automatic annotation (unreviewed entries).

Member: fructose-bisphosphate aldolase (EC 4.1.2.13). Genes: AVO45_00265 (A0A0X3UBK6)
  beta-D-fructose 1,6-bisphosphate = D-glyceraldehyde 3-phosphate + dihydroxyacetone phosphate [RHEA:14729]
